Rubisco shunt

Organism: Cucumis melo
Source: MuskmelonCyc enzyme list, placed on PMN pathways by enzyme name (computationally predicted pathway/genome database)

Identifier: PWY-5723
Pathway class: Generation of Precursor Metabolites and Energy
Linked pathways: pyruvate -> pyruvate decarboxylation to acetyl CoA
Evidence in the reference record: computational

Summary (from the reference record of this pathway):
Oil is a major carbon reserve in most plant seeds. Conversion of carbohydrates to oil is generally achieved by glycolysis I (from glucose 6-phosphate) and glycolysis IV (plant cytosol). Pyruvate, the end product of glycolysis, is further decarboxylated to acetyl-CoA, the precursor for fatty acid and oil biosynthesis. However, in the process, one-third of carbon is lost as CO2. An elegant experiment recently reported by Schwender et. al.[PMID 15592419], illustrated the existence of a Rubisco shunt. Comparing to glycolysis, the Rubisco shunt results in an increase of carbon conversion efficiency, yielding 20% more acetyl-CoA with 40% less carbon loss. They further showed that in oilseed rape, the Rubisco shunt is responsible for the production of 37% -75% of phosphoglycerate in the developing embryo. There are three stages in the Rubisco shunt. Stage I is composed of the non-oxidative pentose phosphate pathway (in reverse direction of what is shown in pentose phosphate pathway (non-oxidative branch)), where a series re-arrangement of carbon skeleton converts the six-carbon sugar fructose-6-phosphate to the five-carbon sugar ribulose-5-phosphate. Ribulose-5-phosphate is further converted to ribulose-1,5-bisphosphate. The net change is: 5 fructose-6-phosphate = 6 ribulose-1,5-bisphosphate Stage II is catalyzed by the carboxylase activity of Rubisco, which fixes one molecule CO2 with one molecule ribulose-1,5-bisphosphate yielding two molecules three-carbon phosphoglycerate. The net change is: 6 ribulose-1,5-bisphosphate + 6 CO2 = 12 phosphoglycerate In stage III, phosphoglycerate is converted to pyruvate via the later steps of glycolysis. Pyruvate is further metabolized to acetyl-CoA which fuels fatty acid biosynthesis (fatty acid biosynthesis initiation I and seed oil (diacylglycerol and triacylglycerol biosynthesis) accumulation. The net change is: 12 phosphoglycerate = 12 acetyl-CoA + 12 CO2 Overall, the net carbon stoichiometry via Rubisco shunt is: 5 fructose-6-phosphate = 12 acetyl-CoA + 6 CO2 Comparing to glycolysis: 5 fructose-6-phosphate = 10 acetyl-CoA + 10 CO2 Thus Rubisco shunt allows the conversion of carbohydrate into 20% more acetyl-CoA than glycolysis, and has 40% less carbon loss as CO2. Note that there is no active Calvin-Benson-Bassham cycle following the Rubisco step in developing seeds. This allows the continuation of Rubisco shunt to stage III. The whole pathway is located in the plastid.

Reactions in order:
1. β-D-fructofuranose 6-phosphate + D-glyceraldehyde 3-phosphate <=> D-erythrose 4-phosphate + D-xylulose 5-phosphate (EC 2.2.1.1; 2TRANSKETO-RXN)
   enzyme: transketolase, encoded by MELO3C022495.2, MELO3C006200.2
2. β-D-fructofuranose 6-phosphate + D-erythrose 4-phosphate <=> D-sedoheptulose 7-phosphate + D-glyceraldehyde 3-phosphate (EC 2.2.1.2; TRANSALDOL-RXN)
   enzyme: transaldolase, encoded by MELO3C017817.2, MELO3C005559.2, MELO3C017506.2
3. D-sedoheptulose 7-phosphate + D-glyceraldehyde 3-phosphate <=> D-ribose 5-phosphate + D-xylulose 5-phosphate (EC 2.2.1.1; 1TRANSKETO-RXN)
   enzyme: transketolase, encoded by MELO3C022495.2, MELO3C006200.2
4. D-ribose 5-phosphate <=> D-ribulose 5-phosphate (EC 5.3.1.6; RIB5PISOM-RXN)
   enzyme: ribose-5-phosphate isomerase, encoded by MELO3C005310.2, MELO3C012301.2, MELO3C021811.2, MELO3C004370.2
5. D-xylulose 5-phosphate <=> D-ribulose 5-phosphate (EC 5.1.3.1; RIBULP3EPIM-RXN)
   enzyme: ribulose-phosphate 3-epimerase, encoded by MELO3C008202.2, MELO3C001998.2
   follows step 3
6. D-ribulose 5-phosphate + ATP => H+ + D-ribulose-1,5-bisphosphate + ADP (EC 2.7.1.19; PHOSPHORIBULOKINASE-RXN)
   enzyme: phosphoribulokinase, encoded by MELO3C013811.2, MELO3C026722.2
   follows step 4
7. D-ribulose-1,5-bisphosphate + CO2 + H2O => 2 3-phospho-D-glycerate + 2 H+ (EC 4.1.1.39; RIBULOSE-BISPHOSPHATE-CARBOXYLASE-RXN)
   enzyme: ribulose bisphosphate carboxylase, encoded by MELO3C026353.2, MELO3C012252.2, MELO3C012384.2, MELO3C000130.2, MELO3C027613.2, MELO3C000483.2, MELO3C027735.2
8. 3-phospho-D-glycerate <=> 2-phospho-D-glycerate (EC 5.4.2.12; 3PGAREARR-RXN)
   enzyme: 2,3-bisphosphoglycerate-independent phosphoglycerate mutase, encoded by MELO3C025275.2, MELO3C022075.2
9. 2-phospho-D-glycerate <=> phosphoenolpyruvate + H2O (EC 4.2.1.11; 2PGADEHYDRAT-RXN)
   enzyme: enolase, encoded by MELO3C024514.2, MELO3C017268.2, MELO3C020579.2, MELO3C026748.2
   follows step 7
10. H+ + phosphoenolpyruvate + ADP => pyruvate + ATP (EC 2.7.1.40; PEPDEPHOS-RXN)
   enzyme: pyruvate kinase, encoded by MELO3C018027.2, MELO3C024508.2, MELO3C024509.2, MELO3C005271.2, MELO3C033783.2, MELO3C027439.2, MELO3C027470.2, MELO3C027477.2, MELO3C027478.2, MELO3C027731.2, MELO3C028114.2, MELO3C000517.2, MELO3C027740.2, MELO3C027760.2, MELO3C027825.2, MELO3C028505.2, MELO3C027973.2, MELO3C028536.2, MELO3C028079.2, MELO3C028080.2, MELO3C011769.2, MELO3C029236.2, MELO3C019624.2, MELO3C003381.2, MELO3C030579.2, MELO3C030821.2, MELO3C021797.2, MELO3C014732.2, MELO3C014272.2, MELO3C006964.2
   follows step 7

Genes (56): MELO3C022495.2, MELO3C006200.2, MELO3C017817.2, MELO3C005559.2, MELO3C017506.2, MELO3C005310.2, MELO3C012301.2, MELO3C021811.2, MELO3C004370.2, MELO3C008202.2, MELO3C001998.2, MELO3C013811.2, MELO3C026722.2, MELO3C026353.2, MELO3C012252.2, MELO3C012384.2, MELO3C000130.2, MELO3C027613.2, MELO3C000483.2, MELO3C027735.2, MELO3C025275.2, MELO3C022075.2, MELO3C024514.2, MELO3C017268.2, MELO3C020579.2, MELO3C026748.2, MELO3C018027.2, MELO3C024508.2, MELO3C024509.2, MELO3C005271.2, MELO3C033783.2, MELO3C027439.2, MELO3C027470.2, MELO3C027477.2, MELO3C027478.2, MELO3C027731.2, MELO3C028114.2, MELO3C000517.2, MELO3C027740.2, MELO3C027760.2, MELO3C027825.2, MELO3C028505.2, MELO3C027973.2, MELO3C028536.2, MELO3C028079.2, MELO3C028080.2, MELO3C011769.2, MELO3C029236.2, MELO3C019624.2, MELO3C003381.2, MELO3C030579.2, MELO3C030821.2, MELO3C021797.2, MELO3C014732.2, MELO3C014272.2, MELO3C006964.2
